Pathway: Glyoxylate and dicarboxylate metabolism - Nostocoides sp. HKS02
KEGG pathway teh00630
Organism: Nostocoides sp. HKS02 (Prokaryotes > Bacteria > Actinomycetota > Nostocoides)
Projected from a reference pathway through KEGG orthologs, so not all of it need apply to this organism.
Class: Metabolism > Carbohydrate metabolism

Glyoxylate cycle (module M00012, partly present)
1) Acetyl-CoA + Oxaloacetate <=> Citrate. Citrate + CoA <=> Acetyl-CoA + H2O + Oxaloacetate (R00351, EC 2.3.3.1). Catalysed by citrate synthase: GKE56_15255.
2) Citrate <=> cis-Aconitate. Citrate <=> cis-Aconitate + H2O (R01325, EC 4.2.1.3). Catalysed by aconitate hydratase A / 2-methylisocitrate dehydratase: acnA (GKE56_06100).
3) cis-Aconitate <=> Isocitrate. Isocitrate <=> cis-Aconitate + H2O (R01900, EC 4.2.1.3). Catalysed by aconitate hydratase A / 2-methylisocitrate dehydratase: acnA.
4) Isocitrate => Glyoxylate. Reaction R00479. No gene is listed for this step.
5) Acetyl-CoA + Glyoxylate => (S)-Malate. L-Malyl-CoA <=> Acetyl-CoA + Glyoxylate (R00473, EC 4.1.3.24). Catalysed by malyl-CoA/(S)-citramalyl-CoA lyase: GKE56_09880. Then: L-Malyl-CoA + H2O <=> (S)-Malate + CoA (R10612). No gene is listed for this reaction.
6) (S)-Malate <=> Oxaloacetate. (S)-Malate + NAD+ <=> Oxaloacetate + NADH + H+ (R00342, EC 1.1.1.37). Catalysed by malate dehydrogenase: GKE56_00190.

Propanoyl-CoA metabolism, propanoyl-CoA => succinyl-CoA (module M00741, partly present)
1) Propanoyl-CoA => (S)-Methylmalonyl-CoA. ATP + Propanoyl-CoA + HCO3- <=> ADP + Orthophosphate + (S)-Methylmalonyl-CoA (R01859, EC 6.4.1.3). Catalysed by acetyl-CoA/propionyl-CoA/long-chain acyl-CoA carboxylase, biotin carboxylase, biotin carboxyl carrier protein: GKE56_00480; propionyl-CoA/long-chain acyl-CoA carboxylase carboxyl transferase subunit: GKE56_00550; acyl-CoA carboxylase epsilon subunit: GKE56_00545.
2) (S)-Methylmalonyl-CoA => (R)-Methylmalonyl-CoA. (R)-Methylmalonyl-CoA <=> (S)-Methylmalonyl-CoA (R02765, EC 5.1.99.1). Catalysed by methylmalonyl-CoA/ethylmalonyl-CoA epimerase: mce (GKE56_08390).
3) (R)-Methylmalonyl-CoA <=> Succinyl-CoA (R00833, EC 5.4.99.2). Catalysed by methylmalonyl-CoA mutase, N-terminal domain: GKE56_00315.

Further reactions
  Acetyl-CoA => Acetoacetyl-CoA. 2 Acetyl-CoA <=> CoA + Acetoacetyl-CoA (R00238, EC 2.3.1.9). Catalysed by acetyl-CoA C-acetyltransferase: GKE56_16175, GKE56_01315, GKE56_05260.
  (2S)-Ethylmalonyl-CoA <=> (2R)-Ethylmalonyl-CoA (R09979, EC 5.1.99.1). Catalysed by methylmalonyl-CoA/ethylmalonyl-CoA epimerase: mce.
  (2R)-Ethylmalonyl-CoA <=> (2S)-Methylsuccinyl-CoA (R09292, EC 5.4.99.63). Catalysed by ethylmalonyl-CoA mutase: GKE56_08435.
  L-erythro-3-Methylmalyl-CoA => Propanoyl-CoA + Glyoxylate. Propanoyl-CoA + Glyoxylate <=> L-erythro-3-Methylmalyl-CoA (R00934, EC 4.1.3.24). Catalysed by malyl-CoA/(S)-citramalyl-CoA lyase: GKE56_09880.
  Glycolate + Oxygen <=> Glyoxylate + Hydrogen peroxide (R00475, EC 1.1.3.15). Catalysed by glycolate dehydrogenase FAD-linked subunit: GKE56_02240.
  Glycine => L-Serine. 5,10-Methylenetetrahydrofolate + Glycine + H2O <=> Tetrahydrofolate + L-Serine (R00945, EC 2.1.2.1). Catalysed by glycine hydroxymethyltransferase: GKE56_08520.
  Glycine => Ammonia. Glycine + Tetrahydrofolate + NAD+ <=> 5,10-Methylenetetrahydrofolate + Ammonia + CO2 + NADH + H+ (R01221, EC 1.4.1.27). Catalysed by glycine cleavage system P protein (glycine dehydrogenase): gcvP (GKE56_04985); dihydrolipoyl dehydrogenase: lpdA (GKE56_02290), lpdA (GKE56_06635); glycine cleavage system T protein (aminomethyltransferase): gcvT (GKE56_06615); glycine cleavage system H protein: gcvH (GKE56_05010).
  Formate <=> CO2. Formate + NAD+ <=> H+ + CO2 + NADH (R00519, EC 1.17.1.9). Catalysed by formate dehydrogenase major subunit: GKE56_07130; formate dehydrogenase iron-sulfur subunit: GKE56_07125.
  2-Oxoglutarate + Glyoxylate => 2-Hydroxy-3-oxoadipate. 2-Hydroxy-3-oxoadipate + CO2 <=> 2-Oxoglutarate + Glyoxylate (R00474, EC 2.2.1.5). Catalysed by multifunctional 2-oxoglutarate metabolism enzyme: GKE56_08635.
  Glycolate => Glyoxylate. Glycolate + Acceptor <=> Glyoxylate + Reduced acceptor (R00476, EC 1.1.99.14). Catalysed by glycolate dehydrogenase FAD-linked subunit: GKE56_02240.
  L-Glutamate => L-Glutamine. ATP + L-Glutamate + Ammonia <=> ADP + Orthophosphate + L-Glutamine (R00253, EC 6.3.1.2). Catalysed by glutamine synthetase: GKE56_08280, GKE56_03085, glnA (GKE56_06690).
  Hydroxypyruvate <=> 2-Hydroxy-3-oxopropanoate (R01394, EC 5.3.1.22). Catalysed by hydroxypyruvate isomerase: GKE56_07340, GKE56_07355.
  Acetate => Acetyl-CoA. ATP + Acetate + CoA <=> AMP + Diphosphate + Acetyl-CoA (R00235, EC 6.2.1.1). Catalysed by acetyl-CoA synthetase: acs (GKE56_11645), GKE56_11830.
  4-Hydroxy-2-oxoglutarate <=> Pyruvate + Glyoxylate (R00470, EC 4.1.3.42). Catalysed by 2-dehydro-3-deoxyphosphogluconate aldolase / (4S)-4-hydroxy-2-oxoglutarate aldolase: GKE56_15715, eda (GKE56_15290).
  N-Formylderivatives => Formate. Formamide + H2O <=> Formate + Ammonia (R00524, EC 3.5.1.49). Catalysed by formamidase: GKE56_14340.
  N-Formylderivatives => Formate. 10-Formyltetrahydrofolate + H2O <=> Formate + Tetrahydrofolate (R00944, EC 3.5.1.10). Catalysed by formyltetrahydrofolate deformylase: purU (GKE56_07860).

Modules complete in this genome
  Glycine cleavage system (M00621)
